Organism: Coleophoma crateriformis. Proteins placed by automatic annotation (unreviewed entries).

Member: acyl-CoA oxidase (EC 1.3.3.6). Genes: BP5796_11004 (A0A3D8QLM5)
  a 2,3-saturated acyl-CoA + O2 = a (2E)-enoyl-CoA + H2O2 [RHEA:38959]

Pathway: peroxisomal fatty acid beta-oxidation (lipid metabolism) in Coleophoma crateriformis.
